Organism: Cannabis sativa subsp. indica

Inferred computationally, by protein orthology, from the curated rice pathway; names of forms and residue numbers follow that pathway's proteins.

Steps:

Reaction 1: Removal of remaining Flap
Inputs: Processive complex:Okazaki fragment:Remaining flap
Outputs: Processive complex:nicked DNA from adjacent Okazaki fragments
Location: nucleoplasm
Catalyst: PK18593.1, 5'-flap endonuclease activity
Where:
  Processive complex:Okazaki fragment:Remaining flap = complex of Okazaki fragment, Remaining Flap, origin of replication, PCNA homotrimer, DNA polymerase delta tetramer
  PCNA homotrimer = complex of 3 Homologues of PCNA
  Homologues of PCNA = any of PK12673.1, PK01082.1
  DNA polymerase delta tetramer = complex of PK10855.1, PK05745.1, Ghost homologue of POLD3, Ghost homologue of POLD4
  Processive complex:nicked DNA from adjacent Okazaki fragments = complex of origin of replication, PCNA homotrimer, DNA polymerase delta tetramer, Okazaki fragment minus Flap

Participating genes (5): PK01082.1, PK05745.1, PK10855.1, PK12673.1, PK18593.1

Name of the pathway: Maturation
Plant Reactome R-CSK-9675782

Part of: Synthesis of DNA